IMP biosynthesis via salvage pathway in Methanoculleus sediminis

Class: Purine metabolism. Proteins placed by automatic annotation (unreviewed entries).

Sub-pathway: IMP from hypoxanthine
Step 1 of 1: hypoxanthine phosphoribosyltransferase (EC 2.4.2.8). Genes: hpt (SZ63_03635, A0A0H1QZY2)
  GMP + diphosphate = guanine + 5-phospho-alpha-D-ribose 1-diphosphate [RHEA:25424]
  IMP + diphosphate = hypoxanthine + 5-phospho-alpha-D-ribose 1-diphosphate [RHEA:17973]
